Organism: Rattus norvegicus (translated from human by orthology)

Regulation collected from pathway and interaction resources:
1. Klf11 activates [this gene product] [BioGRID, Cui2007, HPRD, SIGNOR, SPIKE, Wang; PMID 12006497, 15300592, 11438660, 16713569]
2. Csnk2a2 acts on [this gene product] [HINT, NetworKIN; PMID 32707033, 35271311, 17570479]
3. Klf10 activates [this gene product] [BioGRID, HINT, SIGNOR; PMID 24944246, 11438660]
4. Klf16 activates [this gene product] [HINT, HPRD, SIGNOR; PMID 11438660, 12036432]
5. Phf12 activates [this gene product] [HINT, HPRD, Lit-BM-17, SIGNOR; PMID 11390640, 21440557]
6. A0A8I5ZJF5 activates [this gene product] [SIGNOR; PMID 11438660]
7. A6I0N3 activates [this gene product] [SIGNOR; PMID 11438660]
8. A6IIT2 activates [this gene product] [SIGNOR; PMID 18505829]
9. Signalling regulators without a cited paper, each acts on [this gene product]: Chek1 [PhosphoSite, iPTMnet]
10. Signalling regulators without a cited paper, each activates [this gene product]: Src [Cui2007, Wang]
11. Esr1 induces transcription of [this gene product] [ExTRI, NTNU.Curated, PAZAR, DoRothEA confidence D; PMID 20920219]
12. Foxk2 induces transcription of [this gene product] [TRRUST, DoRothEA confidence D; PMID 24748658]
13. Binding partners, no direction known: A0A0G2K3V4 [HPRD, Lit-BM-17; PMID 12150998, 16505006]; A6IK16 [HINT, HPRD, IntAct, SPIKE; PMID 10823891, 32814053, 17145710]; A6JUS1 [Cui2007, HPRD, NetPath, SPIKE, Wang; PMID 11486045]; A6KHC9 [HPRD, NetPath, Wang; PMID 11960000]; A6KID6 [BioGRID, Cui2007, HINT, HPRD, IntAct, SPIKE, Wang; PMID 14749338, 16254079, 21258344, 23752268, 25314079, 35271311, 15451426, 9150134]; Bcl6 [HINT, HPRD, Lit-BM-17, SPIKE; PMID 16147992, 9753732, 9765306, 17145710]; Cbfa2t2 [HPRD, SPIKE; PMID 12242670, 16713569]; Ctbp1 [HPRD, Wang; PMID 10766745]; Dach1 [HPRD, SPIKE; PMID 14525983, 17145710]; Dhx30 [HPRD, SPIKE; PMID 17255935]; Hbp1 [HPRD, Lit-BM-17; PMID 15235594]; Hcfc1 [BioGRID, HPRD, IntAct, Lit-BM-17, SPIKE; PMID 20126307, 15199122, 12670868, 17145710]; Hdac1 [BioGRID, HINT, HPRD, IntAct, NetPath, Wang; PMID 15695521, 10220385, 15451426, 16331260, 17956988, 21258344, 23752268, 25314079, 26496610, 33961781, 35271311, 9150133, 9150134, 11682623, 12612053]; Ing2 [HINT, IntAct; PMID 20676127, 33961781]; Mad1l1 [HPRD, SPIKE; PMID 11106735, 16713569]; Mbd2 [HPRD, Lit-BM-17; PMID 10950960]; Mecp2 [BioGRID, HINT, HPRD; PMID 10773092, 15322089, 23770565, 9620804, 11441023]; Mnt [HPRD, Lit-BM-17, SPIKE; PMID 9184233]; Mxd1 [BioGRID, HINT, HPRD, Lit-BM-17; PMID 11106735, 20547842, 7889570, 15235594, 33961781, 26186194]; Ncoa2 [Cui2007, Wang]; Ncor1 [KEGG, SPIKE, Wang; PMID 16713569]; Nr2e3 [HPRD, SPIKE; PMID 17255935]; Nwd1 [HINT, Wang; PMID 26496610, 33961781]; Pa2g4 [HPRD, IntAct; PMID 16254079]; Rbbp4 [HINT, HPRD, Wang; PMID 21258344, 33961781, 9651585, 12943729, 15451426, 9150135]; Rbbp7 [HINT, HPRD, SPIKE, Wang; PMID 17255935, 33961781, 9651585, 15451426]; Runx1t1 [BioGRID, HPRD, SPIKE; PMID 11150306, 12874834, 16713569]; Sap30 [HINT, HPRD, Lit-BM-17, Wang; PMID 15451426, 16820529, 21258344, 21676866, 26496610, 33961781, 9651585, 10444591, 11118440, 11283269, 11390640, 11784859, 12453419, 12724404, 9702189, 9790534]; Sap30l [BioGRID, HINT; PMID 18070604, 16820529, 21258344]; Sfpq [HPRD, SPIKE; PMID 11259580, 17145710]
14. Binding partners, no direction known: Ski [HINT, HPRD, IntAct, SPIKE, Wang; PMID 10049357, 10823891, 11430826, 14525983, 17145710]; Suds3 [HINT, Lit-BM-17; PMID 11909966, 33961781, 12724404, 26186194]; Sufu [NetPath, Wang; PMID 11960000]; Tal1 [HINT, HPRD; PMID 10688671, 11118214]; Tgif1 [CancerCellMap, Cui2007, HINT, HPRD, Lit-BM-17, NetPath, Wang; PMID 11416139, 11682623]; Tp53 [HINT, HPRD, SPIKE; PMID 10521394, 10823891, 11359905, 16713569]; Ube2d1 [Cui2007, Wang]; Zbtb16 [HINT, HPRD, Lit-BM-17; PMID 11719366, 9486654, 9627120, 9765306, 24821727]

Target: Sin3a
Identifier: D3ZBP2